Pathway: Phenylalanine metabolism - Helicobacter mastomyrinus
KEGG pathway hmy00360
Organism: Helicobacter mastomyrinus (Prokaryotes > Bacteria > Campylobacterota > Helicobacter)
The steps and any description are KEGG's general ones. This genome's genes are matched to them by orthology.
Only part of this genome's gene assignments is listed here.
Class: Metabolism > Amino acid metabolism

[Reactions]
- Phenylpyruvate <=> L-Phenylalanine. L-Phenylalanine + 2-Oxoglutarate <=> Phenylpyruvate + L-Glutamate (R00694, EC 2.6.1.1, 2.6.1.9). Catalysed by aspartate aminotransferase: V3I05_02095; histidinol-phosphate aminotransferase: hisC (V3I05_08175).
